Sulfate assimilation in Aspergillus nomiae NRRL 13137

Class: Sulfur metabolism. Proteins placed by automatic annotation (unreviewed entries).

Member: adenylyl-sulfate kinase (EC 2.7.1.25); sulfate adenylyltransferase (EC 2.7.7.4). Genes: MET3 (ANOM_008606, A0A0L1IVA5)
  adenosine 5'-phosphosulfate + ATP = 3'-phosphoadenylyl sulfate + ADP + H(+) [RHEA:24152]
  sulfate + ATP + H(+) = adenosine 5'-phosphosulfate + diphosphate [RHEA:18133]
